Phytohormone action > abscisic acid > transport
Oropetium thomaeum, MapMan bin assignment (PLAZA 5.0)

Identifier: 11.1.4
Parent bin: Phytohormone action > abscisic acid
Child terms with annotated genes: Phytohormone action > abscisic acid > transport > abscisic acid transporter (AIT) (1)

Phytohormone action > abscisic acid > transport > abscisic acid transporter (AIT) (1):
Ot_Chr2_gn32877
